Hormone signaling - Plasmodium malariae
KEGG pathway pmal04081
Organism: Plasmodium malariae (Eukaryotes > Protists > Alveolates > Apicomplexans)
Projected from a reference pathway through KEGG orthologs, so not all of it need apply to this organism.
Class: Environmental Information Processing > Signaling molecules and interaction

## Interactions and regulation (reference wiring, genes placed by orthology)
- 3',5'-Cyclic GMP activates PKG.
- 3',5'-Cyclic AMP activates PKAc.

## Genes
- PKAc (PMUG01_07046600): cAMP-dependent protein kinase catalytic subunit, putative [K04345; EC 2.7.11.11]
- PKG (PMUG01_13023700): cGMP-dependent protein kinase, putative [K07376; EC 2.7.11.12]
